Valine, leucine, and isoleucine metabolism in Carboxydocella sporoproducens DSM 16521
Subsystem of EMBL GEMs Carboxydocella sporoproducens DSM 16521, a genome-scale metabolic model of Carboxydocella sporoproducens DSM 16521. It holds 19 reactions and 15 genes.
The model file names no subsystems; reactions are grouped by the subsystem or pathway that their identifiers have in BiGG, VMH, KEGG or MetaCyc, so a group may be only a fragment of its pathway.

1. 3-hydroxyisobutyryl-CoA hydrolase, EC 3.1.2.4
   H2O + (S)-3-Hydroxyisobutyryl-CoA → CoA + H+ + 3-Hydroxy-2-methylpropanoate  (cytosol)

2. Acetolactate synthase, EC 2.2.1.6
   H+ + 2 Pyruvate → (S)-2-Acetolactate + CO2  (cytosol)
   Genes: (WP_078664228.1 and WP_078664229.1) or (WP_078664229.1 and WP_078666332.1)

3. Ketol-acid reductoisomerase (2,3-dihydroxy-3-methylbutanoate), EC 1.1.1.86
   (R)-2,3-Dihydroxy-3-methylbutanoate + NADP+ ⇌ (S)-2-Acetolactate + H+ + NADPH  (cytosol)
   Genes: WP_078664227.1

4. Acyl CoA dehydrogenase  isobutyryl CoA, EC 1.3.99.2
   O2 + 2 Isobutyryl-CoA → 2 H2O + 2 2-Methylprop-2-enoyl-CoA  (cytosol)
   Genes: WP_078664466.1 or WP_078666340.1

5. Dihydroxy-acid dehydratase (2,3-dihydroxy-3-methylbutanoate), EC 4.2.1.9
   (R)-2,3-Dihydroxy-3-methylbutanoate → 3-Methyl-2-oxobutanoate + H2O  (cytosol)
   Genes: WP_078664332.1

6. 2-isopropylmalate synthase, EC 2.3.3.13
   3-Methyl-2-oxobutanoate + Acetyl-CoA + H2O → 3-Carboxy-3-hydroxy-4-methylpentanoate + CoA + H+  (cytosol)
   Genes: WP_078664225.1 or WP_078664331.1

7. 2-isopropylmalate hydratase, EC 4.2.1.33
   2-Isopropylmaleate + H2O ⇌ 3-Carboxy-3-hydroxy-4-methylpentanoate  (cytosol)
   Genes: WP_078664223.1 and WP_078664224.1

8. Valine dehydrogenase, EC 1.4.1.23, 1.4.1.9
   H2O + NAD+ + L-Valine ⇌ 3-Methyl-2-oxobutanoate + H+ + NADH + Ammonium  (cytosol)
   Genes: WP_078665071.1

9. Valine transaminase, EC 2.6.1.6
   2-Oxoglutarate + L-Valine ⇌ 3-Methyl-2-oxobutanoate + L-Glutamate  (cytosol)
   Genes: WP_078664230.1

10. Isoleucine transaminase, EC 2.6.1.42
   2-Oxoglutarate + L-Isoleucine ⇌ (S)-3-Methyl-2-oxopentanoate + L-Glutamate  (cytosol)
   Genes: WP_078664230.1

11. Leucine transaminase, EC 2.6.1.67
   2-Oxoglutarate + L-Leucine ⇌ 4-Methyl-2-oxopentanoate + L-Glutamate  (cytosol)
   Genes: WP_078664230.1

12. L leucine dehydrogenase, EC 1.4.1.9
   H2O + L-Leucine + NAD+ ⇌ 4-Methyl-2-oxopentanoate + H+ + NADH + Ammonium  (cytosol)
   Genes: WP_078665071.1

13. 3-isopropylmalate dehydrogenase, EC 1.1.1.85
   3-Carboxy-2-hydroxy-4-methylpentanoate + NAD+ → 3-Carboxy-4-methyl-2-oxopentanoate + H+ + NADH  (cytosol)
   Genes: WP_078664222.1

14. 2-Oxo-4-methyl-3-carboxypentanoate decarboxylation, EC 1.1.1.85
   3-Carboxy-4-methyl-2-oxopentanoate + H+ → 4-Methyl-2-oxopentanoate + CO2  (cytosol)
   Genes: none (spontaneous)

15. 3-isopropylmalate dehydratase, EC 4.2.1.33
   3-Carboxy-2-hydroxy-4-methylpentanoate ⇌ 2-Isopropylmaleate + H2O  (cytosol)
   Genes: WP_078664223.1 and WP_078664224.1

16. L-threonine deaminase, EC 4.3.1.19
   L-Threonine → 2-Oxobutanoate + Ammonium  (cytosol)
   Genes: WP_078665764.1

17. 2-aceto-2-hydroxybutanoate synthase, EC 2.2.1.6
   2-Oxobutanoate + H+ + Pyruvate → (S)-2-Aceto-2-hydroxybutanoate + CO2  (cytosol)
   Genes: (WP_078664228.1 and WP_078664229.1) or (WP_078664229.1 and WP_078666332.1)

18. Ketol-acid reductoisomerase (2-Acetolactate), EC 1.1.1.86
   (S)-2-Aceto-2-hydroxybutanoate + H+ + NADPH ⇌ (R)-2,3-Dihydroxy-3-methylpentanoate + NADP+  (cytosol)
   Genes: WP_078664227.1

19. Dihydroxy-acid dehydratase (2,3-dihydroxy-3-methylpentanoate), EC 4.2.1.9
   (R)-2,3-Dihydroxy-3-methylpentanoate → (S)-3-Methyl-2-oxopentanoate + H2O  (cytosol)
   Genes: WP_078664332.1

Genes: WP_078664228.1, WP_078664229.1, WP_078666332.1, WP_078664466.1, WP_078666340.1, WP_078664332.1, WP_078664230.1, WP_078664222.1, WP_078664223.1, WP_078664224.1, WP_078664225.1, WP_078664331.1, WP_078664227.1, WP_078665071.1, WP_078665764.1